Pathway: glutathione metabolic pathway
Species: Ictidomys tridecemlineatus
Database: Rat Genome Database Pathway Ontology annotations
Description: Those metabolic reactions involved in the synthesis, utilization and/or degradation of glutathione - a tripeptide that acts as an antioxidant and provides protection against reactive oxygen species. It is also used in the conjugation of xenobiotics and drugs by the phase II biotransformation enzymes.
Identifier: PW:0000134
Parent terms: is a metabolic pathway of other amino acids; is a metabolic pathway of cofactors, vitamins, nutrients
Evidence codes: ISO sequence orthology

Genes annotated directly (2):
- Gclc (glutamate-cysteine ligase catalytic subunit): ISO from SMPDB; ISO PMID:16183645
- Gclm (glutamate-cysteine ligase modifier subunit): ISO from SMPDB; ISO PMID:16183645

Genes annotated directly: ISO from SMPDB (9):
- Anpep (alanyl aminopeptidase, membrane)
- Casp7 (caspase 7)
- Ggct (gamma-glutamylcyclotransferase)
- Ggt6 (gamma-glutamyltransferase 6)
- Gpx1 (glutathione peroxidase 1)
- Gsr (glutathione-disulfide reductase)
- Gss (glutathione synthetase)
- Gsto2 (glutathione S-transferase omega 2)
- Oplah (5-oxoprolinase, ATP-hydrolysing)
